One CAZy family.
Activities in Family: Dol-P-Man α-1,4-mannosyltransferase (EC 2.4.1.-);
Mechanism: Inverting
3D Structure Status: GT-C

Characterized enzymes:
Dol-P-Man: α-mannosyltransferase (PigM;PIG-M), EC 2.4.1.- - Homo sapiens; GenBank BAB18567.1; UniProt Q9H3S5
Dol-P-Man: α-mannosyltransferase (PigM;PIG-M), EC 2.4.1.- - Rattus norvegicus; GenBank BAB18566.1; UniProt A6JG55, Q9EQY6
Dol-P-Man: GlcNAc-acyl-phosphatidylinositol α-1,4-mannosyltransferase (Gpi14;YJR013w; J1444;YJR83.11), EC 2.4.1.- - Saccharomyces cerevisiae S288c; GenBank NP_012547.2; UniProt P47088

Name of this entry: GlycosylTransferase family GT50.